Organism: Mus musculus (translated from human by orthology)
Modification: phosphorylation
Evidence: text mining, prediction, high-throughput screens or automatic expansion of pathway diagrams; not curated as such by hand; the effect may be indirect

Proteins and sites reported downstream:
1. Src: Tyr418 [REACH; PMID 19808903]; Tyr424 [REACH; PMID 19808903]
2. Stat3: Tyr704 [REACH; PMID 19808903, 28157712]; Tyr705 [REACH; PMID 19808903, 28157712]; Ser727 [REACH; PMID 28157712]

Upstream protein: Hes1
Protein name: Transcription factor HES-1